Pathway: ABC transporters - Salinisphaera sp. LB1
KEGG pathway saln02010
Organism: Salinisphaera sp. LB1 (Prokaryotes > Bacteria > other Gammaproteobacteria > Salinisphaera)
Derived from the reference map by orthology, which does not show that the pathway is active here.
Class: Environmental Information Processing > Membrane transport

The ATP-binding cassette (ABC) transporters form one of the largest known protein families, and are widespread in bacteria, archaea, and eukaryotes. They couple ATP hydrolysis to active transport of a wide variety of substrates such as ions, sugars, lipids, sterols, peptides, proteins, and drugs. The structure of a prokaryotic ABC transporter usually consists of three components; typically two integral membrane proteins each having six transmembrane segments, two peripheral proteins that bind and hydrolyze ATP, and a periplasmic (or lipoprotein) substrate-binding protein. Many of the genes for the three components form operons as in fact observed in many bacterial and archaeal genomes. On the other hand, in a typical eukaryotic ABC transporter, the membrane spanning protein and the ATP-binding protein are fused, forming a multi-domain protein with the membrane-spanning domain (MSD) and the nucleotide-binding domain (NBD).

## Interactions and regulation (reference wiring, genes placed by orthology)
* Key: -> activation, -| inhibition, => induced expression, =| repressed expression, --- binding, -+- dissociation, ..> indirect effect, -/- lost interaction, ... state change.
* Orthophosphate is linked to the complex of SALB1_3227 [pstB] + SALB1_3228 [pstA]/SALB1_3239 [pstA] + SALB1_3229 [pstC]/SALB1_3240 [pstC] + SALB1_3230 [pstS]/SALB1_3241 [pstS] (relation type not given)
* L-Glutamine is linked to the complex of SALB1_3046 [glnQ] + SALB1_3047 [glnP] + SALB1_3048 [glnH] (relation type not given)
* Alkanesulfonate is linked to the complex of SALB1_3084 [ssuB] + SALB1_3085 [ssuC] + SALB1_3086 [ssuA] (relation type not given)
* Spermidine/Putrescine is linked to the complex of SALB1_1433 [potA] + SALB1_1434 [potB] + SALB1_1435 [potC] + SALB1_1436 [potD]/SALB1_1437 [potD]/SALB1_1438 [potD] (relation type not given)
* Molybdate is linked to the complex of SALB1_3638 [modC] + SALB1_3639 [modB] + SALB1_3640 [modA] (relation type not given)
* Lipoprotein is linked to the complex of SALB1_2789 [lolD] + SALB1_2788 [lolC_E_F] (relation type not given)
* L-Arginine/L-Ornithine is linked to the complex of SALB1_0864 [aotP] + SALB1_0863 [aotQ] + SALB1_0862 [aotM] + SALB1_0861 [aotJ] (relation type not given)
* Lipopolysaccharide is linked to the complex of SALB1_2299 [lptB] + SALB1_2713 [lptG] + SALB1_2712 [lptF] (relation type not given)
* Maltose/Maltodextrin is linked to SALB1_1206 [msmX] group (SALB1_1206 [msmX], SALB1_2035 [msmX], SALB1_1589 [msmX], SALB1_2470 [msmX], SALB1_1874 [msmX], SALB1_1945 [msmX]) (relation type not given)
* Betaine/Choline/L-Proline is linked to the complex of SALB1_2175 [proV] + SALB1_2176 [proW] + SALB1_2177 [proX] group (SALB1_2177 [proX], SALB1_2178 [proX], SALB1_0593 [proX], SALB1_2414 [proX], SALB1_2526 [proX], SALB1_1028 [proX], SALB1_0889 [proX]) (relation type not given)
* Betaine/Choline/L-Proline is linked to the complex of SALB1_2405 [opuA] + SALB1_2406 [opuBD]/SALB1_2407 [opuBD] + SALB1_2408 [opuC] (relation type not given)
* Galactose oligosaccharide/Cyclomaltodextrin/Maltodextrin is linked to SALB1_1206 [msmX] group (relation type not given)
* L-Valine/L-Leucine/L-Isoleucine is linked to the complex of SALB1_3040 [livF] group (SALB1_3040 [livF], SALB1_0336 [livF], SALB1_1300 [livF], SALB1_1345 [livF], SALB1_2258 [livF]) + SALB1_2259 [livG] group (SALB1_2259 [livG], SALB1_1670 [livG], SALB1_0337 [livG], SALB1_1301 [livG], SALB1_1344 [livG], SALB1_3039 [livG]) + SALB1_3038 [livM] group (SALB1_3038 [livM], SALB1_0338 [livM], SALB1_1298 [livM], SALB1_1343 [livM]) + SALB1_0339 [livH] group (SALB1_0339 [livH], SALB1_1342 [livH], SALB1_2260 [livH], SALB1_1671 [livH], SALB1_3037 [livH], SALB1_1299 [livH]) + SALB1_0340 [livK] group (SALB1_0340 [livK], SALB1_1341 [livK], SALB1_1672 [livK], SALB1_3036 [livK], SALB1_1302 [livK], SALB1_2261 [livK]) (relation type not given)
* Melibiose/Raffinose/Isomaltotriose is linked to SALB1_1206 [msmX] group (relation type not given)
* Mannitol/D-Sorbitol is linked to the complex of SALB1_1206 [msmX] group + SALB1_1873 [smoG] + SALB1_1872 [smoF] + SALB1_1871 [smoE] (relation type not given)
* Sucrose/Maltose/alpha,alpha-Trehalose is linked to SALB1_1206 [msmX] group (relation type not given)
* Oligopeptide is linked to the complex of SALB1_0997 [oppF] + SALB1_1000 [oppD] + SALB1_1001 [oppC] + SALB1_1002 [oppB] + SALB1_1003 [oppA] (relation type not given)
* Cellobiose is linked to SALB1_1206 [msmX] group (relation type not given)
* alpha-1,5-L-Arabinobiose/alpha-1,5-L-Arabinotriose/alpha-1,5-L-Arabinotetraose is linked to SALB1_1206 [msmX] group (relation type not given)
* Chitobiose is linked to SALB1_1206 [msmX] group (relation type not given)
* Phospholipid is linked to the complex of SALB1_0364 [mlaF]/SALB1_0179 [mlaF]/SALB1_1961 [mlaF] + SALB1_0365 [mlaE]/SALB1_0180 [mlaE]/SALB1_1962 [mlaE] + SALB1_2158 [mlaC]/SALB1_0182 [mlaC] + SALB1_0181 [mlaD]/SALB1_1960 [mlaD]/SALB1_0363 [mlaD] + SALB1_0183 [mlaB] (relation type not given)
* Fe(III)hydroxamate is linked to the complex of SALB1_1885 [fhuD] + SALB1_1886 [fhuB] + SALB1_1884 [fhuC] (relation type not given)
* D-Glucose/D-Mannose is linked to the complex of SALB1_1206 [msmX] group + SALB1_2471 [gtsC] + SALB1_2472 [gtsB] + SALB1_2473 [gtsA]/SALB1_3016 [gtsA] (relation type not given)
* AI-2/D-Ribose/D-Xylose is linked to the complex of SALB1_0161 [rbsA] group (SALB1_0161 [rbsA], SALB1_1048 [rbsA], SALB1_1063 [rbsA], SALB1_1445 [rbsA]) + SALB1_0162 [rbsC] group (SALB1_0162 [rbsC], SALB1_0163 [rbsC], SALB1_1047 [rbsC], SALB1_1062 [rbsC], SALB1_1446 [rbsC]) + SALB1_0160 [rbsB] group (SALB1_0160 [rbsB], SALB1_1046 [rbsB], SALB1_1064 [rbsB], SALB1_1447 [rbsB]) (relation type not given)
* D-Fructose is linked to the complex of SALB1_0774 [frcA] + SALB1_0775 [frcC] + SALB1_0776 [frcB] (relation type not given)
* D-Rhamnose is linked to the complex of SALB1_1146 [rhaT] + SALB1_1148 [rhaQ] + SALB1_1147 [rhaP] + SALB1_1145 [rhaS] (relation type not given)
* Erythritol is linked to the complex of SALB1_1905 [eryE] + SALB1_1906 [eryF] + SALB1_1907 [eryG] (relation type not given)
* Glycerol is linked to the complex of SALB1_2600 [glpS] + SALB1_2603 [glpQ] + SALB1_2602 [glpP] + SALB1_2605 [glpV] + SALB1_2601 [glpT] (relation type not given)

## Genes
* SALB1_3086: ABC-type nitrate/sulfonate/bicarbonate transport systems, periplasmic components [K15553]
* SALB1_3085: ABC-type nitrate/sulfonate/bicarbonate transport system, permease component [K15554]
* SALB1_3084: Alkanesulfonates ABC transporter ATP-binding protein [K15555; EC 7.6.2.14]
* SALB1_3640: Molybdenum ABC transporter, periplasmic molybdenum-binding protein ModA [K02020]
* SALB1_3639: Molybdenum transport system permease protein ModB [K02018]
* SALB1_3638: Molybdenum transport ATP-binding protein ModC [K02017; EC 7.3.2.5]
* SALB1_1436: ABC transporter, periplasmic spermidine putrescine-binding protein PotD [K11069]
* SALB1_1437: ABC transporter, periplasmic spermidine putrescine-binding protein PotD [K11069]
* SALB1_1438: ABC transporter, periplasmic spermidine putrescine-binding protein PotD [K11069]
* SALB1_1435: Spermidine Putrescine ABC transporter permease component potC [K11070]
* SALB1_1434: Spermidine Putrescine ABC transporter permease component PotB [K11071]
* SALB1_1433: Putrescine transport ATP-binding protein PotA [K11072; EC 7.6.2.11]
* SALB1_2177: L-proline glycine betaine binding ABC transporter protein ProX [K02002]
* SALB1_2178: Glycine betaine ABC transport system, glycine betaine-binding protein OpuAC [K02002]
* SALB1_0593: L-proline glycine betaine binding ABC transporter protein ProX [K02002]
* SALB1_2414: Substrate-binding region of ABC-type glycine betaine transport system [K02002]
* SALB1_2526: L-proline glycine betaine binding ABC transporter protein ProX [K02002]
* SALB1_1028: Glycine betaine ABC transport system, glycine betaine-binding protein OpuAC [K02002]
* SALB1_0889: Glycine betaine ABC transport system, permease/glycine betaine-binding protein OpuABC [K02002]
* SALB1_2176: L-proline glycine betaine ABC transport system permease protein ProW [K02001]
* SALB1_2175: L-proline glycine betaine ABC transport system permease protein ProV [K02000; EC 7.6.2.9]
* SALB1_2408: L-proline glycine betaine binding ABC transporter protein ProX [K05845]
* SALB1_2406: binding-protein-dependent transport systems inner membrane component [K05846]
* SALB1_2407: Glycine betaine ABC transport system permease protein [K05846]
* SALB1_2405: L-proline glycine betaine ABC transport system permease protein ProV [K05847; EC 7.6.2.9]
* SALB1_1206: Sulfate and thiosulfate import ATP-binding protein CysA [K10112; EC 7.5.2.-]
* SALB1_2035: Maltose maltodextrin transport ATP-binding protein malK [K10112; EC 7.5.2.-]
* SALB1_1589: sugar-binding transport ATP-binding protein [K10112; EC 7.5.2.-]
* SALB1_2470: Glycerol-3-phosphate ABC transporter, ATP-binding protein UgpC [K10112; EC 7.5.2.-]
* SALB1_1874: Multiple sugar ABC transporter, ATP-binding protein [K10112; EC 7.5.2.-]
* SALB1_1945: sugar-binding transport ATP-binding protein [K10112; EC 7.5.2.-]
* SALB1_1871: Various polyols ABC transporter, periplasmic substrate-binding protein [K10227]
* SALB1_1872: Various polyols ABC transporter, permease component 1 [K10228]
* SALB1_1873: Various polyols ABC transporter, permease component 2 [K10229]
* SALB1_2158: ABC-type transport system involved in resistance to organic solvents, auxiliary component [K07323]
* SALB1_0182: putative ABC transporter, auxiliary component YrbC [K07323]
* SALB1_0181: putative ABC transporter, periplasmic component YrbD [K02067]
* SALB1_1960: ABC-type transport system involved in resistance to organic solvents, periplasmic component [K02067]
* SALB1_0363: Paraquat-inducible protein B [K02067]
* SALB1_0365: ABC-type transport system involved in resistance to organic solvents, permease component [K02066]
* SALB1_0180: putative ABC transporter, permease component YrbE [K02066]
* SALB1_1962: ABC-type transport system involved in resistance to organic solvents, permease component [K02066]
* SALB1_0183: Uncharacterized protein YrbB [K07122]
* SALB1_0364: ABC transporter, ATP-binding protein [K02065]
* SALB1_0179: putative ABC transporter, ATP-binding protein YrbF [K02065]
* SALB1_1961: Methionine ABC transporter ATP-binding protein [K02065]
* SALB1_2473: ABC-type sugar transport system, periplasmic component [K17315]
* SALB1_3016: ABC-type sugar transport system, periplasmic component [K17315]
* SALB1_2472: ABC-type sugar transport system, permease component [K17316]
* SALB1_2471: ABC-type sugar transport system, permease component [K17317]
* SALB1_0160: Ribose ABC transporter, periplasmic ribose-binding protein RbsB [K10439]
* SALB1_1046: putative fucose ABC transporter, substrate-binding component [K10439]
* SALB1_1064: Xylose ABC transporter, periplasmic xylose-binding protein XylF [K10439]
* SALB1_1447: Inositol transport system sugar-binding protein [K10439]
* SALB1_0162: Ribose ABC transport system, permease protein RbsC [K10440]
* SALB1_0163: Ribose ABC transport system, permease protein RbsC [K10440]
* SALB1_1047: Ribose ABC transport system, permease protein RbsC [K10440]
* SALB1_1062: Ribose ABC transport system, permease protein RbsC [K10440]
* SALB1_1446: Ribose ABC transport system, permease protein RbsC [K10440]
* SALB1_0161: Ribose ABC transport system, ATP-binding protein RbsA [K10441; EC 7.5.2.7]
* SALB1_1048: Ribose ABC transport system, ATP-binding protein RbsA [K10441; EC 7.5.2.7]
* SALB1_1063: Ribose ABC transport system, ATP-binding protein RbsA [K10441; EC 7.5.2.7]
* SALB1_1445: Ribose ABC transport system, ATP-binding protein RbsA [K10441; EC 7.5.2.7]
* SALB1_0776: Fructose ABC transporter, substrate-binding component FrcB [K10552]
* SALB1_0775: Fructose ABC transporter, permease component FrcC [K10553]
* SALB1_0774: Fructose ABC transporter, ATP-binding component FrcA [K10554]
* SALB1_1145: putative L-rhamnose ABC transporter, substrate-binding component [K10559]
* SALB1_1147: putative L-rhamnose ABC transporter, transmembrane component 2 [K10560]
* SALB1_1148: Ribose ABC transport system, permease protein RbsC [K10561]
* SALB1_1146: Sugar ABC transporter, ATP-binding protein [K10562; EC 7.5.2.-]
* SALB1_1907: putative erythritol ABC transporter 2, substrate-binding component [K17202]
* SALB1_1906: putative erythritol ABC transporter 2, permease component [K17203]
* SALB1_1905: putative erythritol ABC transporter 2, ATP-binding component [K17204]
* SALB1_2605: Glycerol-3-phosphate ABC transporter, permease protein UgpA [K17321]
* SALB1_2602: Glycerol-3-phosphate ABC transporter, permease protein UgpA [K17322]
* SALB1_2603: Glycerol-3-phosphate ABC transporter, permease protein UgpE [K17323]
* SALB1_2600: Glycerol-3-phosphate ABC transporter, ATP-binding protein UgpC [K17324]
* SALB1_2601: Glycerol-3-phosphate ABC transporter, ATP-binding protein UgpC [K17325]
* SALB1_3230: Phosphate ABC transporter, periplasmic phosphate-binding protein PstS [K02040]
* SALB1_3241: Phosphate ABC transporter, periplasmic phosphate-binding protein PstS [K02040]
* SALB1_3229: Phosphate transport system permease protein PstC [K02037]
* SALB1_3240: Phosphate transport system permease protein PstC [K02037]
* SALB1_3228: Phosphate transport system permease protein PstA [K02038]
* SALB1_3239: Phosphate transport system permease protein PstA [K02038]
* SALB1_3227: Phosphate transport ATP-binding protein PstB [K02036; EC 7.3.2.1]
* SALB1_3048: Glutamine ABC transporter, periplasmic glutamine-binding protein [K10036]
* SALB1_3047: Glutamate transport membrane-spanning protein [K10037]
* SALB1_3046: amino acid ABC transporter, ATP-binding protein [K10038; EC 7.4.2.1]
* SALB1_0861: Lysine-arginine-ornithine-binding periplasmic protein precursor [K10022]
* SALB1_0862: Histidine ABC transporter, permease protein HisM [K10023]
* SALB1_0863: Histidine ABC transporter, permease protein HisQ [K10024]
* SALB1_0864: Arginine/ornithine ABC transporter, ATP-binding protein AotP [K10025; EC 7.4.2.1]
* SALB1_0340: Branched-chain amino acid ABC transporter, amino acid-binding protein [K01999]
* SALB1_1341: Branched-chain amino acid ABC transporter, amino acid-binding protein [K01999]
* SALB1_1672: ABC transporter substrate-binding protein [K01999]
* SALB1_3036: Branched-chain amino acid ABC transporter, amino acid-binding protein [K01999]
* SALB1_1302: Branched-chain amino acid ABC transporter, amino acid-binding protein [K01999]
* SALB1_2261: Leucine-, isoleucine-, valine-, threonine-, and alanine-binding protein [K01999]
* SALB1_0339: High-affinity branched-chain amino acid transport system permease protein LivH [K01997]
* SALB1_1342: High-affinity branched-chain amino acid transport system permease protein LivH [K01997]
* SALB1_2260: High-affinity branched-chain amino acid transport system permease protein LivH [K01997]
* SALB1_1671: High-affinity branched-chain amino acid transport system permease protein LivH [K01997]
* SALB1_3037: High-affinity branched-chain amino acid transport system permease protein LivH [K01997]
* SALB1_1299: High-affinity branched-chain amino acid transport system permease protein LivH [K01997]
* SALB1_2259: ABC transporter ATP-binding protein [K01995]
* SALB1_1670: Branched-chain amino acid transport ATP-binding protein LivF [K01995]
* SALB1_3038: Branched-chain amino acid transport system permease protein LivM [K01998]
* SALB1_0338: Branched-chain amino acid transport system permease protein LivM [K01998]
* SALB1_1298: Branched-chain amino acid transport system permease protein LivM [K01998]
* SALB1_1343: Branched-chain amino acid transport system permease protein LivM [K01998]
* SALB1_0337: Branched-chain amino acid transport ATP-binding protein LivG [K01995]
* SALB1_1301: Branched-chain amino acid transport ATP-binding protein LivG [K01995]
* SALB1_1344: Branched-chain amino acid transport ATP-binding protein LivG [K01995]
* SALB1_3039: Branched-chain amino acid transport ATP-binding protein LivG [K01995]
* SALB1_3040: Branched-chain amino acid transport ATP-binding protein LivF [K01996]
* SALB1_0336: Branched-chain amino acid transport ATP-binding protein LivF [K01996]
* SALB1_1300: Branched-chain amino acid transport ATP-binding protein LivF [K01996]
* SALB1_1345: Branched-chain amino acid transport ATP-binding protein LivF [K01996]
* SALB1_2258: Branched-chain amino acid transport ATP-binding protein LivF [K01996]
* SALB1_1003: Oligopeptide ABC transporter, periplasmic oligopeptide-binding protein OppA [K15580]
* SALB1_1002: Oligopeptide transport system permease protein OppB [K15581]
* SALB1_1001: Oligopeptide transport system permease protein OppC [K15582]
* SALB1_1000: Oligopeptide transport system permease protein OppB [K15583]
* SALB1_0997: Oligopeptide transport ATP-binding protein OppF [K10823]
* SALB1_1885: Ferric hydroxamate ABC transporter, periplasmic substrate binding protein FhuD [K23227]
* SALB1_1886: Ferric hydroxamate ABC transporter, permease component FhuB [K23228]
* SALB1_1884: Ferric hydroxamate ABC transporter, ATP-binding protein FhuC [K10829; EC 7.2.2.16]
* SALB1_2788: Lipoprotein releasing system transmembrane protein LolC [K09808]
* SALB1_2789: Lipoprotein releasing system ATP-binding protein LolD [K09810; EC 7.6.2.-]
* SALB1_2712: putative permease [K07091]
* SALB1_2713: putative Permease [K11720]
* SALB1_2299: Lipopolysaccharide ABC transporter, ATP-binding protein LptB [K06861; EC 7.5.2.5]
* SALB1_0399: Cell division protein FtsX [K09811]
* SALB1_0398: Cell division transporter, ATP-binding protein FtsE [K09812]
* SALB1_2792: Lipid A export ATP-binding/permease protein MsbA [K11085; EC 7.5.2.6]
* SALB1_2180: Lipid A export ATP-binding/permease protein MsbA [K24821]
* SALB1_3644: Lipid A export ATP-binding/permease protein MsbA [K18893]
* SALB1_2381: Transport ATP-binding protein CydC [K16012]
* SALB1_0952: Transport ATP-binding protein CydC [K16012]
* SALB1_2380: Transport ATP-binding protein CydD [K16013]
* SALB1_0953: Transport ATP-binding protein CydD [K16013]
* SALB1_1888: Type I secretion system ATPase, LssB family LapB [K06159]
